Efferocytosis - Babylonia areolata (ivory shell)
KEGG pathway barl04148
Organism: Babylonia areolata (ivory shell) (Eukaryotes > Animals > other Protostomes > Mollusks)
Projected from a reference pathway through KEGG orthologs, so not all of it need apply to this organism.
Only part of this genome's gene assignments is listed here.
Class: Cellular Processes > Transport and catabolism

## Interactions and regulation (reference wiring, genes placed by orthology)
- Key: -> activation, -| inhibition, => induced expression, =| repressed expression, --- binding, -+- dissociation, ..> indirect effect, -/- lost interaction, ... state change.
- 143297172 [CASP3] -| 143283922 [DRS2]/143275380 [ATP11]
- 143283922 [DRS2]/143275380 [ATP11] --- 143301095 [TMEM30]
- 143283922 [DRS2]/143275380 [ATP11] ... Phosphatidylserine
- ATP --- 143300551 [P2RY2]
- UTP --- 143300551 [P2RY2]
- 143297792 [ANO4]/143287310 [ANO7] ... Phosphatidylserine
- Phosphatidylserine --- 143299921 [STAB2]
- 143280432 [CALR] --- 143283299 [LRP1]
- 143286176 [ELMO1] --- 143301147 [DOCK1]
- 143301147 [DOCK1] -> 143275564 [RAC1]/143289109 [RAC1]/143289222 [RAC1]
- 143292962 [RAB5B] --- 143286929 [VPS3] group (143286929 [VPS3], 143292735 [VPS8], 143276816 [VPS11], 143276607 [VPS16], 143286860 [VPS18], 143274703 [VPS33A])
- 143284832 [DUSP2S]/143299361 [DUSP2S] -| 143288464 [ERK]
- 143288464 [ERK] => 143275912 [PTGS2]; 143288561 [ATP2A] (indirect effect)
- 143275912 [PTGS2] -> Prostaglandin E2 (indirect effect)
- Prostaglandin E2 -> 143295185 [PTGER4]
- 143295185 [PTGER4] -> 143293529 [CREB1] (indirect effect)
- 143301866 [PQLC2] ... L-Arginine
- 143276816 [VPS11] group (143276816 [VPS11], 143276607 [VPS16], 143286860 [VPS18], 143274703 [VPS33A], 143295807 [VPS39], 143293583 [VPS41]) --- 143284908 [RAB7A]

## Genes
- 143299162: LOW QUALITY PROTEIN: allene oxide synthase-lipoxygenase protein-like [K00461; EC 1.13.11.34]
- 143296167: arginase [K01476; EC 3.5.3.1]
- 143279735: ornithine decarboxylase [K01581; EC 4.1.1.17]
- 143297172: caspase 3 [K02187; EC 3.4.22.56]
- 143295185: prostaglandin E receptor 4 [K04261]
- 143300551: P2Y purinoceptor 2 [K04269]
- 143288464: mitogen-activated protein kinase 1/3 [K04371; EC 2.7.11.24]
- 143275564: ras-related C3 botulinum toxin substrate 2-like [K04392]
- 143289109: ras-related C3 botulinum toxin substrate 1-like [K04392]
- 143289222: ras-related C3 botulinum toxin substrate 2-like [K04392]
- 143290883: caspase-3-like [K04397; EC 3.4.22.60]
- 143284832: dual specificity protein phosphatase 7-like [K04459; EC 3.1.3.16, 3.1.3.48]
- 143299361: dual specificity protein phosphatase 6-like [K04459; EC 3.1.3.16, 3.1.3.48]
- 143291959: peroxisome proliferator-activated receptor delta [K04504]
- 143283299: low-density lipoprotein receptor-related protein 1 (alpha-2-macroglobulin receptor) [K04550]
- 143288561: P-type Ca2+ transporter type 2A [K05853; EC 7.2.2.10]
- 143293529: cyclic AMP-responsive element-binding protein 1 [K05870]
- 143292340: disintegrin and metalloproteinase domain-containing protein 17-like [K06059; EC 3.4.24.86]
- 143293124: ADAM 17-like protease [K06059; EC 3.4.24.86]
- 143277844: MFS transporter, SP family, solute carrier family 2 (facilitated glucose transporter), member 1 [K07299]
- 143292962: ras-related protein Rab-5C-like [K07888]
- 143284908: ras-related protein Rab-7a [K07897; EC 3.6.5.2]
- 143280432: calreticulin-like [K08057]
- 143280806: hypoxia-inducible factor 1 alpha [K08268]
- 143289934: retinoid X receptor alpha [K08524]
- 143277696: liver X receptor alpha [K08536]
- 143282154: aryl hydrocarbon receptor nuclear translocator [K09097]
- 143276236: pre-B-cell leukemia transcription factor 1 [K09355]
- 143275912: prostaglandin-endoperoxide synthase 2 [K11987; EC 1.14.99.1]
- 143286176: engulfment and cell motility protein 1 [K12366]
- 143294684: serum/glucocorticoid-regulated kinase 1 [K13302; EC 2.7.11.1]
- 143301147: dedicator of cytokinesis protein 1 [K13708]
- 143283922: phospholipid-transporting ATPase [K14802; EC 7.6.2.1]
- 143292694: calcium-independent phospholipase A2 [K16343; EC 3.1.1.4]
- 143299921: stabilin-2 [K19013]
- 143297792: anoctamin-4 [K19499]
- 143287310: anoctamin-7 [K19501]
- 143286929: vacuolar protein sorting-associated protein 3 [K20177]
- 143292735: vacuolar protein sorting-associated protein 8 [K20178]
- 143276816: vacuolar protein sorting-associated protein 11 [K20179]
- 143276607: vacuolar protein sorting-associated protein 16 [K20180]
- 143286860: vacuolar protein sorting-associated protein 18 [K20181]
- 143274703: vacuolar protein sorting-associated protein 33A [K20182]
- 143295807: Vam6/Vps39-like protein vacuolar protein sorting-associated protein 39 [K20183]
- 143293583: vacuolar protein sorting-associated protein 41 [K20184]
- 143301866: solute carrier family 66 (lysosomal lysine-arginine transporter), member 1 [K23678]
- 143275380: phospholipid-transporting ATPase [K26934; EC 7.6.2.1]
- 143301095: cell cycle control protein 50 [K26935]
